Organism: Streptococcus varani. Proteins placed by automatic annotation (unreviewed entries).

Sub-pathway: D-ribose 5-phosphate from D-ribulose 5-phosphate (non-oxidative stage)
Step 1 of 1: ribose-5-phosphate isomerase (EC 5.3.1.6). Genes: rpiA (BN1356_01029, A0A0E3WF12)
  aldehydo-D-ribose 5-phosphate = D-ribulose 5-phosphate [RHEA:14657]

Sub-pathway: D-glyceraldehyde 3-phosphate and beta-D-fructose 6-phosphate from D-ribose 5-phosphate and D-xylulose 5-phosphate (non-oxidative stage)
Step 2 of 3: transaldolase (EC 2.2.1.2). Genes: tal (BN1356_00103, A0A0E4CRP5)
  D-sedoheptulose 7-phosphate + D-glyceraldehyde 3-phosphate = D-erythrose 4-phosphate + beta-D-fructose 6-phosphate [RHEA:17053]

Sub-pathway: D-ribulose 5-phosphate from D-glucose 6-phosphate (oxidative stage)
Step 1 of 3: glucose-6-phosphate dehydrogenase (NADP(+)) (EC 1.1.1.49); glucose-6-phosphate dehydrogenase [NAD(P)(+)] (EC 1.1.1.363). Genes: zwf (BN1356_01878, A0A0E3WFH6)
  D-glucose 6-phosphate + NADP(+) = 6-phospho-D-glucono-1,5-lactone + NADPH + H(+) [RHEA:15841]
Step 3 of 3: phosphogluconate dehydrogenase (NADP(+)-dependent, decarboxylating) (EC 1.1.1.44). Genes: gnd (BN1356_02132, A0A0E4H605)
  6-phospho-D-gluconate + NADP(+) = D-ribulose 5-phosphate + CO2 + NADPH [RHEA:10116]

Pathway: pentose phosphate pathway (carbohydrate degradation) in Streptococcus varani.
